# Lysine biosynthesis - Methylomonas denitrificans
KEGG pathway mdn00300
Organism: Methylomonas denitrificans (Prokaryotes > Bacteria > other Gammaproteobacteria > Methylomonas)
Genes are placed on KEGG's reference pathway by orthology. The organism may not use every step.
Class: Metabolism > Amino acid metabolism

Lysine biosynthesis, succinyl-DAP pathway, aspartate => lysine (module M00016, complete in this genome):
(1) L-Aspartate => 4-Phospho-L-aspartate. ATP + L-Aspartate <=> ADP + 4-Phospho-L-aspartate (R00480, EC 2.7.2.4). Catalysed by aspartate kinase: JT25_003950.
(2) 4-Phospho-L-aspartate => L-Aspartate 4-semialdehyde. L-Aspartate 4-semialdehyde + Orthophosphate + NADP+ <=> 4-Phospho-L-aspartate + NADPH + H+ (R02291, EC 1.2.1.11). Catalysed by aspartate-semialdehyde dehydrogenase: JT25_014040.
(3) L-Aspartate 4-semialdehyde => (2S,4S)-4-Hydroxy-2,3,4,5-tetrahydrodipicolinate. L-Aspartate 4-semialdehyde + Pyruvate <=> (2S,4S)-4-Hydroxy-2,3,4,5-tetrahydrodipicolinate + H2O (R10147, EC 4.3.3.7). Catalysed by 4-hydroxy-tetrahydrodipicolinate synthase: JT25_021160.
(4) (2S,4S)-4-Hydroxy-2,3,4,5-tetrahydrodipicolinate => 2,3,4,5-Tetrahydrodipicolinate. 2,3,4,5-Tetrahydrodipicolinate + NAD+ + H2O <=> (2S,4S)-4-Hydroxy-2,3,4,5-tetrahydrodipicolinate + NADH + H+ (R04198, EC 1.17.1.8). Catalysed by 4-hydroxy-tetrahydrodipicolinate reductase: JT25_004645. Alternatively: 2,3,4,5-Tetrahydrodipicolinate + NADP+ + H2O <=> (2S,4S)-4-Hydroxy-2,3,4,5-tetrahydrodipicolinate + NADPH + H+ (R04199, EC 1.17.1.8). Catalysed by 4-hydroxy-tetrahydrodipicolinate reductase: JT25_004645.
(5) 2,3,4,5-Tetrahydrodipicolinate => N-Succinyl-2-L-amino-6-oxoheptanedioate. Succinyl-CoA + 2,3,4,5-Tetrahydrodipicolinate + H2O <=> CoA + N-Succinyl-2-L-amino-6-oxoheptanedioate (R04365, EC 2.3.1.117). Catalysed by 2,3,4,5-tetrahydropyridine-2,6-dicarboxylate N-succinyltransferase: dapD (JT25_013355).
(6) N-Succinyl-2-L-amino-6-oxoheptanedioate <=> N-Succinyl-LL-2,6-diaminoheptanedioate. N-Succinyl-LL-2,6-diaminoheptanedioate + 2-Oxoglutarate <=> N-Succinyl-2-L-amino-6-oxoheptanedioate + L-Glutamate (R04475, EC 2.6.1.17). Catalysed by acetylornithine/N-succinyldiaminopimelate aminotransferase: JT25_017305; N-succinyldiaminopimelate aminotransferase: JT25_013350.
(7) N-Succinyl-LL-2,6-diaminoheptanedioate => LL-2,6-Diaminoheptanedioate. N-Succinyl-LL-2,6-diaminoheptanedioate + H2O <=> Succinate + LL-2,6-Diaminoheptanedioate (R02734, EC 3.5.1.18). Catalysed by succinyl-diaminopimelate desuccinylase: JT25_013385.
(8) LL-2,6-Diaminoheptanedioate <=> meso-2,6-Diaminoheptanedioate (R02735, EC 5.1.1.7). Catalysed by diaminopimelate epimerase: dapF (JT25_012385).
(9) meso-2,6-Diaminoheptanedioate => L-Lysine. meso-2,6-Diaminoheptanedioate <=> L-Lysine + CO2 (R00451, EC 4.1.1.20). Catalysed by diaminopimelate decarboxylase: JT25_012380.

Further reactions:
2-Oxoadipate <=> L-2-Aminoadipate. L-2-Aminoadipate + 2-Oxoglutarate <=> 2-Oxoadipate + L-Glutamate (R01939, EC 2.6.1.39). Catalysed by 2-aminoadipate transaminase: JT25_010885.
meso-2,6-Diaminoheptanedioate => UDP-N-acetylmuramoyl-L-alanyl-gamma-D-glutamyl-meso-2,6-diaminopimelate. ATP + UDP-N-acetylmuramoyl-L-alanyl-D-glutamate + meso-2,6-Diaminoheptanedioate <=> ADP + Orthophosphate + UDP-N-acetylmuramoyl-L-alanyl-gamma-D-glutamyl-meso-2,6-diaminopimelate (R02788, EC 6.3.2.13). Catalysed by UDP-N-acetylmuramoyl-L-alanyl-D-glutamate--2,6-diaminopimelate ligase: JT25_012275.
UDP-N-acetylmuramoyl-L-alanyl-gamma-D-glutamyl-meso-2,6-diaminopimelate => UDP-N-acetylmuramoyl-L-alanyl-D-glutamyl-6-carboxy-L-lysyl-D-alanyl-D-alanine. ATP + UDP-N-acetylmuramoyl-L-alanyl-gamma-D-glutamyl-meso-2,6-diaminopimelate + D-Alanyl-D-alanine <=> ADP + Orthophosphate + UDP-N-acetylmuramoyl-L-alanyl-D-glutamyl-6-carboxy-L-lysyl-D-alanyl-D-alanine (R04617, EC 6.3.2.10). Catalysed by UDP-N-acetylmuramoyl-tripeptide--D-alanyl-D-alanine ligase: JT25_012270.
L-Homoserine <=> L-Aspartate 4-semialdehyde. L-Homoserine + NAD+ <=> L-Aspartate 4-semialdehyde + NADH + H+ (R01773, EC 1.1.1.3). Catalysed by homoserine dehydrogenase: JT25_021130.
L-Homoserine <=> L-Aspartate 4-semialdehyde. L-Homoserine + NADP+ <=> L-Aspartate 4-semialdehyde + NADPH + H+ (R01775, EC 1.1.1.3). Catalysed by homoserine dehydrogenase: JT25_021130.

Other genes on the map:
JT25_023180: diaminopimelate decarboxylase [K28705; EC 4.1.1.-]

Modules complete in this genome:
Lysine biosynthesis, succinyl-DAP pathway, aspartate => lysine (M00016)
